16bestgem Dictyota dichotoma MALE: methyl ketone biosynthesis (engineered)
Organism: Dictyota dichotoma
3 reactions and 21 genes.

- a 2,3,4-saturated fatty acyl CoA + dioxygen => a (2E)-2-enoyl-CoA + hydrogen peroxide in the cytosol. acyl-CoA oxidase (octadecanoyl-CoA), peroxisomal, encoded by (D_dichotoma_M_contig608_16964_1) or (D_dichotoma_M_contig809_18932_1) or (D_dichotoma_M_contig1309_2389_1) or (D_dichotoma_M_contig695_17829_1).
- a (2E)-2-enoyl-CoA + H2O => a 2,3,4-saturated (3S)-3-hydroxyacyl-CoA in the cytosol. enoyl-CoA hydratase, encoded by (D_dichotoma_M_contig744_18292_1) or (D_dichotoma_M_contig2821_9759_1) or (D_dichotoma_M_contig862_19398_1 and D_dichotoma_M_contig1328_2516_1) or (D_dichotoma_M_contig210_6862_1) or (D_dichotoma_M_contig1328_2516_1) or (D_dichotoma_M_contig1554_3885_1) or (D_dichotoma_M_contig61_16975_1) or (D_dichotoma_M_contig862_19398_1) or (D_dichotoma_M_contig42_13643_1) or (D_dichotoma_M_contig26_8971_1) or (D_dichotoma_M_contig1432_3159_1).
- a 2,3,4-saturated (3S)-3-hydroxyacyl-CoA + NAD+ => a 2,3,4-saturated 3-oxoacyl-CoA + NADH + H+ in the cytosol. (S)-3-hydroxyacyl-CoA:NAD+ oxidoreductase, encoded by (D_dichotoma_M_contig373_12477_1) or (D_dichotoma_M_contig1186_1489_1) or (D_dichotoma_M_contig510_15497_1 and D_dichotoma_M_contig4100_13431_1) or (D_dichotoma_M_contig2821_9759_1) or (D_dichotoma_M_contig210_6862_1) or (D_dichotoma_M_contig1432_3159_1) or (D_dichotoma_M_contig42_13643_1) or (D_dichotoma_M_contig547_16101_1) or (D_dichotoma_M_contig13_2278_1) or (D_dichotoma_M_contig2656_9147_1).